Cytoskeleton organisation > microtubular network > Kinesin microtubule-based motor protein activities > motor protein (Kinesin-4)
Amborella trichopoda, MapMan bin assignment (PLAZA 5.0)

Identifier: 20.1.3.3
Parent bin: Cytoskeleton organisation > microtubular network > Kinesin microtubule-based motor protein activities

Genes assigned to this bin (2):
- ATR0767G158
- ATR0762G048
